Organism: Fregata magnificens. Proteins placed by automatic annotation (unreviewed entries).

Sub-pathway: D-glyceraldehyde 3-phosphate and acetaldehyde from 2-deoxy-alpha-D-ribose 1-phosphate
Step 2 of 2: deoxyribose-phosphate aldolase (EC 4.1.2.4). Genes: Dera (FREMAG_R06574, A0A850WHS5)
  2-deoxy-D-ribose 5-phosphate = D-glyceraldehyde 3-phosphate + acetaldehyde [RHEA:12821]

Pathway: 2-deoxy-D-ribose 1-phosphate degradation (carbohydrate degradation) in Fregata magnificens.
